N-acetylmuramate degradation in Hydrogenoanaerobacterium saccharovorans

Class: Amino-sugar metabolism. Proteins placed by automatic annotation (unreviewed entries).

Member: N-acetylmuramic acid 6-phosphate etherase (EC 4.2.1.126). Genes: murQ (SAMN05216180_2035, A0A1H8BQ61), murQ (SAMN05216180_2972, A0A1H8EC06)
  N-acetyl-D-muramate 6-phosphate + H2O = N-acetyl-D-glucosamine 6-phosphate + (R)-lactate [RHEA:26410]
